A KEGG organism pathway
Organism: Thermoclostridium stercorarium subsp. stercorarium DSM 8532 (Prokaryotes > Bacteria > Clostridia > Thermoclostridium)
The steps and any description are KEGG's general ones. This genome's genes are matched to them by orthology.

[Reaction sequence 1 (genes listed for only part of it)]
(1) beta-D-Glucose 6-phosphate => D-Glucono-1,5-lactone 6-phosphate. beta-D-Glucose 6-phosphate + NADP+ <=> D-Glucono-1,5-lactone 6-phosphate + NADPH + H+ (R02736, EC 1.1.1.363, 1.1.1.49). Catalysed by glucose-6-phosphate 1-dehydrogenase: zwf (Clst_1190). Alternatively: beta-D-Glucose 6-phosphate + NAD+ <=> D-Glucono-1,5-lactone 6-phosphate + NADH + H+ (R10907, EC 1.1.1.363). Catalysed by glucose-6-phosphate 1-dehydrogenase: zwf.
(2) D-Glucono-1,5-lactone 6-phosphate => 6-Phospho-D-gluconate. Reaction R02035. No gene is listed for this step.
(3) 6-Phospho-D-gluconate => D-Ribulose 5-phosphate. 6-Phospho-D-gluconate + NADP+ <=> D-Ribulose 5-phosphate + CO2 + NADPH + H+ (R01528, EC 1.1.1.44). Catalysed by 6-phosphogluconate dehydrogenase: gnd (Clst_2416). Alternatively: 6-Phospho-D-gluconate + NAD+ <=> D-Ribulose 5-phosphate + CO2 + NADH + H+ (R10221, EC 1.1.1.343). Catalysed by 6-phosphogluconate dehydrogenase: gnd.
(4) D-Ribulose 5-phosphate <=> D-Xylulose 5-phosphate (R01529, EC 5.1.3.1). Catalysed by ribulose-phosphate 3-epimerase: rpe (Clst_1970).
(5) From the product of step 3: D-Ribulose 5-phosphate <=> D-Ribose 5-phosphate. D-Ribose 5-phosphate <=> D-Ribulose 5-phosphate (R01056, EC 5.3.1.6). Catalysed by ribose 5-phosphate isomerase B: rpiB (Clst_2453).
(6) D-Ribose 5-phosphate + D-Xylulose 5-phosphate <=> Sedoheptulose 7-phosphate + D-Glyceraldehyde 3-phosphate. Sedoheptulose 7-phosphate + D-Glyceraldehyde 3-phosphate <=> D-Ribose 5-phosphate + D-Xylulose 5-phosphate (R01641, EC 2.2.1.1). Catalysed by transketolase: trkA1 (Clst_1011), trkB1 (Clst_1012), trkB2 (Clst_2184), trkA2 (Clst_2185).
(7) Sedoheptulose 7-phosphate + D-Glyceraldehyde 3-phosphate <=> D-Erythrose 4-phosphate + D-Fructose 6-phosphate. Reaction R08575. No gene is listed for this step.
(8) D-Erythrose 4-phosphate + D-Xylulose 5-phosphate <=> D-Fructose 6-phosphate + D-Glyceraldehyde 3-phosphate. D-Fructose 6-phosphate + D-Glyceraldehyde 3-phosphate <=> D-Erythrose 4-phosphate + D-Xylulose 5-phosphate (R01067, EC 2.2.1.1). Catalysed by transketolase: trkA1, trkB1, trkB2, trkA2.
(9) D-Fructose 6-phosphate <=> alpha-D-Glucose 6-phosphate. alpha-D-Glucose 6-phosphate <=> D-Fructose 6-phosphate (R13199, EC 5.3.1.9). Catalysed by glucose-6-phosphate isomerase: gpi (Clst_1053).
(10) alpha-D-Glucose 6-phosphate <=> beta-D-Glucose 6-phosphate (R02739, EC 5.3.1.9). Catalysed by glucose-6-phosphate isomerase: gpi.

[Reaction sequence 2 (genes listed for only part of it)]
(1) D-Ribulose 5-phosphate + Formaldehyde <=> D-arabino-Hex-3-ulose 6-phosphate. Reaction R05338. No gene is listed for this step.
(2) D-arabino-Hex-3-ulose 6-phosphate <=> D-Fructose 6-phosphate. Reaction R05339. No gene is listed for this step.
(3) D-Fructose 6-phosphate => D-Fructose 1,6-bisphosphate. ATP + D-Fructose 6-phosphate <=> ADP + D-Fructose 1,6-bisphosphate (R00756, EC 2.7.1.11). Catalysed by 6-phosphofructokinase 1: pfk1 (Clst_1437); ATP-dependent phosphofructokinase / diphosphate-dependent phosphofructokinase: pfk (Clst_0642), pfk2 (Clst_2032).
(4) D-Fructose 1,6-bisphosphate <=> D-Glyceraldehyde 3-phosphate. D-Fructose 1,6-bisphosphate <=> Glycerone phosphate + D-Glyceraldehyde 3-phosphate (R01068, EC 4.1.2.13). Catalysed by fructose-bisphosphate aldolase, class II: fba (Clst_0927).

[Further reactions]
- 2-Dehydro-3-deoxy-6-phospho-D-gluconate <=> D-Glyceraldehyde 3-phosphate + Pyruvate (R05605, EC 4.1.2.14). Catalysed by 2-dehydro-3-deoxyphosphogluconate aldolase / (4S)-4-hydroxy-2-oxoglutarate aldolase: eda (Clst_0782).
- D-Ribose 5-phosphate <=> 5-Phospho-alpha-D-ribose 1-diphosphate. ATP + D-Ribose 5-phosphate <=> AMP + 5-Phospho-alpha-D-ribose 1-diphosphate (R01049, EC 2.7.6.1). Catalysed by ribose-phosphate pyrophosphokinase: Clst_1352, Clst_2394.
- 2-Dehydro-3-deoxy-D-gluconate => 2-Dehydro-3-deoxy-6-phospho-D-gluconate. ATP + 2-Dehydro-3-deoxy-D-gluconate <=> ADP + 2-Dehydro-3-deoxy-6-phospho-D-gluconate (R01541, EC 2.7.1.45). Catalysed by 2-dehydro-3-deoxygluconokinase: gck1 (Clst_0783), gck2 (Clst_2417).
- D-Fructose 6-phosphate <=> D-Fructose 1,6-bisphosphate. Diphosphate + D-Fructose 6-phosphate <=> Orthophosphate + D-Fructose 1,6-bisphosphate (R00764, EC 2.7.1.90). Catalysed by ATP-dependent phosphofructokinase / diphosphate-dependent phosphofructokinase: pfk, pfk2.
- alpha-D-Glucose 6-phosphate <=> beta-D-Fructose 6-phosphate (R02740, EC 5.3.1.9). Catalysed by glucose-6-phosphate isomerase: gpi.
- alpha-D-Ribose 1-phosphate <=> D-Ribose 5-phosphate (R01057, EC 5.4.2.2, 5.4.2.7). Catalysed by phosphoglucomutase: Clst_1411; phosphopentomutase: Clst_2270.
- 2-Deoxy-D-ribose 1-phosphate <=> 2-Deoxy-D-ribose 5-phosphate (R02749, EC 5.4.2.7). Catalysed by phosphopentomutase: Clst_2270.
- 2-Deoxy-D-ribose 5-phosphate <=> D-Glyceraldehyde 3-phosphate. 2-Deoxy-D-ribose 5-phosphate <=> D-Glyceraldehyde 3-phosphate + Acetaldehyde (R01066, EC 4.1.2.4). Catalysed by deoxyribose-phosphate aldolase: Clst_0885.

[Compounds on the reference map, across all species]
Pyruvate; D-Glucose; D-Fructose 6-phosphate; D-Ribose 5-phosphate; D-Glyceraldehyde 3-phosphate; 5-Phospho-alpha-D-ribose 1-diphosphate; D-Ribose; 3-Phospho-D-glycerate; D-Glucono-1,5-lactone; D-Ribulose 5-phosphate; 2-Dehydro-3-deoxy-D-gluconate; beta-D-Glucose; D-Xylulose 5-phosphate; D-Gluconic acid; D-Glycerate; D-Erythrose 4-phosphate; 6-Phospho-D-gluconate; D-Fructose 1,6-bisphosphate; D-Glyceraldehyde; alpha-D-Ribose 1-phosphate; 2-Phospho-D-glycerate; alpha-D-Glucose 6-phosphate; 2-Deoxy-D-ribose 1-phosphate; 2-Deoxy-D-ribose 5-phosphate; D-Ribose 1,5-bisphosphate; beta-D-Glucose 6-phosphate; D-Ribulose 1,5-bisphosphate; 6-Phospho-2-dehydro-D-gluconate; D-Glucono-1,5-lactone 6-phosphate; Deoxyribose; Sedoheptulose; 2-Amino-2-deoxy-D-gluconate; 2-Dehydro-3-deoxy-6-phospho-D-gluconate; Sedoheptulose 7-phosphate; D-arabino-Hex-3-ulose 6-phosphate; 2-Keto-D-gluconic acid; D-Glucosaminate-6-phosphate

This pathway is Pentose phosphate pathway - Thermoclostridium stercorarium subsp. stercorarium DSM 8532.
KEGG pathway csd00030
Class: Metabolism > Carbohydrate metabolism

The pentose phosphate pathway is a process of glucose turnover that produces NADPH as reducing equivalents and pentoses as essential parts of nucleotides. There are two different phases in the pathway. One is irreversible oxidative phase in which glucose-6P is converted to ribulose-5P by oxidative decarboxylation, and NADPH is generated. The other is reversible non-oxidative phase in which phosphorylated sugars are interconverted to generate xylulose-5P, ribulose-5P, and ribose-5P. Phosphoribosyl pyrophosphate (PRPP) formed from ribose-5P is an activated compound used in the biosynthesis of histidine and purine/pyrimidine nucleotides. This pathway map also shows the Entner-Doudoroff pathway where 6-P-gluconate is dehydrated and then cleaved into pyruvate and glyceraldehyde-3P.

[Modules complete in this genome]
- Glucuronate degradation, glucuronate => pyruvate + glyceraldehyde-3P (M00061)
- PRPP biosynthesis, ribose-5P => PRPP (M00005)

[Related pathways]
- Glycolysis / Gluconeogenesis; Pentose and glucuronate interconversions; Galactose metabolism; Purine metabolism; Pyrimidine metabolism; Histidine metabolism; Glyoxylate and dicarboxylate metabolism; Vitamin B6 metabolism
